# External stimuli response > temperature > heat response > cytosolic chaperone (Hsp101)

Organism: Fragaria vesca
Source: MapMan bin assignment (PLAZA 5.0)

Genes assigned to this bin (2):
- FvH4_5g14020
- FvH4_7g22310

Identifier: 26.4.2.3
Parent bin: External stimuli response > temperature > heat response
